Organism: Rattus norvegicus (translated from human by orthology)
Evidence: text mining, prediction, high-throughput screens or automatic expansion of pathway diagrams; not curated as such by hand

Text-mined or predicted regulation:
- Transcription factors without a cited paper, each regulates transcription of [this gene product]: A0A8I5ZMQ8, Gata2 [PAZAR, DoRothEA confidence D]; A6JL60, Sp2 [ENCODE-proximal]; Setdb1 [ENCODE-proximal, ReMap, DoRothEA confidence D]

Target: Zfp105
Identifier: F7FKJ4